Organism: Acinetobacter tandoii DSM 14970 = CIP 107469. Proteins placed by automatic annotation (unreviewed entries).

Sub-pathway: N(2)-acetyl-L-ornithine from L-glutamate
Step 1 of 4: amino-acid N-acetyltransferase (EC 2.3.1.1). Genes: argA (I593_00545, R9B9K1)
  L-glutamate + acetyl-CoA = N-acetyl-L-glutamate + CoA + H(+) [RHEA:24292]
Step 1 of 4: amino-acid N-acetyltransferase (EC 2.3.1.1); glutamate N-acetyltransferase (EC 2.3.1.35). Genes: argJ (I593_03145, R9AS55)
  L-glutamate + acetyl-CoA = N-acetyl-L-glutamate + CoA + H(+) [RHEA:24292]
  N(2)-acetyl-L-ornithine + L-glutamate = N-acetyl-L-glutamate + L-ornithine [RHEA:15349]
Step 2 of 4: acetylglutamate kinase (EC 2.7.2.8). Genes: argB (I593_02211, R9AYJ7)
  N-acetyl-L-glutamate + ATP = N-acetyl-L-glutamyl 5-phosphate + ADP [RHEA:14629]
Step 3 of 4: N-acetyl-gamma-glutamyl-phosphate reductase (EC 1.2.1.38). Genes: argC (I593_02778, R9AV97)
  N-acetyl-L-glutamate 5-semialdehyde + phosphate + NADP(+) = N-acetyl-L-glutamyl 5-phosphate + NADPH + H(+) [RHEA:21588]
Step 4 of 4: acetylornithine transaminase (EC 2.6.1.11). Genes: argD (I593_02962, R9AT06), argD (I593_01647, R9B7F7), argD (I593_00493, R9B8R3)
  N(2)-acetyl-L-ornithine + 2-oxoglutarate = N-acetyl-L-glutamate 5-semialdehyde + L-glutamate [RHEA:18049]

Sub-pathway: carbamoyl phosphate from bicarbonate
Step 1 of 1: carbamoyl-phosphate synthase (glutamine-hydrolyzing) (EC 6.3.5.5). Genes: carA (I593_01983, R9AXW2)
  hydrogencarbonate + L-glutamine + 2 ATP + H2O = carbamoyl phosphate + L-glutamate + 2 ADP + phosphate + 2 H(+) [RHEA:18633]
  L-glutamine + H2O = L-glutamate + NH4(+) [RHEA:15889]
Step 1 of 1: carbamoyl-phosphate synthase (glutamine-hydrolyzing) (EC 6.3.5.5); carbamoyl-phosphate synthase (ammonia) (EC 6.3.4.16). Genes: carB (I593_01984, R9AYJ4)
  hydrogencarbonate + L-glutamine + 2 ATP + H2O = carbamoyl phosphate + L-glutamate + 2 ADP + phosphate + 2 H(+) [RHEA:18633]
  hydrogencarbonate + NH4(+) + 2 ATP = carbamoyl phosphate + 2 ADP + phosphate + 2 H(+) [RHEA:18029]

Sub-pathway: L-arginine from L-ornithine and carbamoyl phosphate
Step 2 of 3: argininosuccinate synthase (EC 6.3.4.5). Genes: argG (I593_01912, R9B3S5)
  L-citrulline + L-aspartate + ATP = 2-(N(omega)-L-arginino)succinate + AMP + diphosphate + H(+) [RHEA:10932]
Step 3 of 3: argininosuccinate lyase (EC 4.3.2.1). Genes: argH (I593_03467, R9AQ88)
  2-(N(omega)-L-arginino)succinate = fumarate + L-arginine [RHEA:24020]

Pathway: L-arginine biosynthesis (amino-acid biosynthesis) in Acinetobacter tandoii DSM 14970 = CIP 107469.
